Regulon: orange1.1g015799m.g targets
Species: Citrus sinensis
Database: PlantRegMap
Method: promoter scan with the factor's binding motif, no further support

Genes with the motif in their promoter (699):
orange1.1g032890m.g, orange1.1g017373m.g, orange1.1g042370m.g, orange1.1g009323m.g, orange1.1g048009m.g, orange1.1g013841m.g, orange1.1g030021m.g, orange1.1g017025m.g, orange1.1g045434m.g, orange1.1g025842m.g, orange1.1g039512m.g, orange1.1g016243m.g, orange1.1g004992m.g, orange1.1g005874m.g, orange1.1g043323m.g, orange1.1g038114m.g, orange1.1g036021m.g, orange1.1g018944m.g, orange1.1g013478m.g, orange1.1g016003m.g, orange1.1g010452m.g, orange1.1g011171m.g, orange1.1g025240m.g, orange1.1g022876m.g, orange1.1g036567m.g,
orange1.1g019368m.g, orange1.1g029456m.g, orange1.1g045778m.g, orange1.1g000298m.g, orange1.1g016365m.g, orange1.1g044582m.g, orange1.1g011971m.g, orange1.1g034888m.g, orange1.1g034318m.g, orange1.1g006506m.g, orange1.1g017613m.g, orange1.1g014221m.g, orange1.1g031112m.g, orange1.1g018374m.g, orange1.1g003801m.g, orange1.1g005938m.g, orange1.1g012095m.g, orange1.1g010728m.g, orange1.1g037604m.g, orange1.1g037682m.g, orange1.1g032000m.g, orange1.1g024581m.g, orange1.1g044384m.g, orange1.1g019550m.g, orange1.1g035484m.g,
orange1.1g015348m.g, orange1.1g020397m.g, orange1.1g011727m.g, orange1.1g006489m.g, orange1.1g005082m.g, orange1.1g018265m.g, orange1.1g018310m.g, orange1.1g023959m.g, orange1.1g012558m.g, orange1.1g001729m.g, orange1.1g000973m.g, orange1.1g040622m.g, orange1.1g004831m.g, orange1.1g040496m.g, orange1.1g005209m.g, orange1.1g020633m.g, orange1.1g041596m.g, orange1.1g001134m.g, orange1.1g033069m.g, orange1.1g018191m.g, orange1.1g026545m.g, orange1.1g030494m.g, orange1.1g008129m.g, orange1.1g031714m.g, orange1.1g003230m.g,
orange1.1g018028m.g, orange1.1g028568m.g, orange1.1g001429m.g, orange1.1g047758m.g, orange1.1g044625m.g, orange1.1g045417m.g, orange1.1g035418m.g, orange1.1g037453m.g, orange1.1g018270m.g, orange1.1g040551m.g, orange1.1g011326m.g, orange1.1g020273m.g, orange1.1g004564m.g, orange1.1g004453m.g, orange1.1g038916m.g, orange1.1g000643m.g, orange1.1g021202m.g, orange1.1g048195m.g, orange1.1g018904m.g, orange1.1g029966m.g, orange1.1g034573m.g, orange1.1g002078m.g, orange1.1g047420m.g, orange1.1g017548m.g, orange1.1g018382m.g,
orange1.1g008453m.g, orange1.1g040923m.g, orange1.1g028710m.g, orange1.1g046580m.g, orange1.1g013037m.g, orange1.1g007975m.g, orange1.1g028569m.g, orange1.1g035737m.g, orange1.1g013325m.g, orange1.1g032978m.g, orange1.1g011745m.g, orange1.1g045851m.g, orange1.1g031839m.g, orange1.1g016680m.g, orange1.1g002336m.g, orange1.1g002055m.g, orange1.1g001369m.g, orange1.1g002184m.g, orange1.1g004790m.g, orange1.1g011408m.g, orange1.1g031997m.g, orange1.1g019011m.g, orange1.1g023125m.g, orange1.1g001373m.g, orange1.1g010013m.g,
orange1.1g039002m.g, orange1.1g032358m.g, orange1.1g020657m.g, orange1.1g002112m.g, orange1.1g029241m.g, orange1.1g029397m.g, orange1.1g038062m.g, orange1.1g006187m.g, orange1.1g013014m.g, orange1.1g037955m.g, orange1.1g033685m.g, orange1.1g047328m.g, orange1.1g002086m.g, orange1.1g040628m.g, orange1.1g021599m.g, orange1.1g039881m.g, orange1.1g039273m.g, orange1.1g019028m.g, orange1.1g035208m.g, orange1.1g006461m.g, orange1.1g045573m.g, orange1.1g045164m.g, orange1.1g005178m.g, orange1.1g020953m.g, orange1.1g048010m.g,
orange1.1g048600m.g, orange1.1g011551m.g, orange1.1g012458m.g, orange1.1g041984m.g, orange1.1g029703m.g, orange1.1g038112m.g, orange1.1g038699m.g, orange1.1g039893m.g, orange1.1g001163m.g, orange1.1g032783m.g, orange1.1g023493m.g, orange1.1g041487m.g, orange1.1g031018m.g, orange1.1g028647m.g, orange1.1g020229m.g, orange1.1g008153m.g, orange1.1g015328m.g, orange1.1g035704m.g, orange1.1g037659m.g, orange1.1g011238m.g, orange1.1g041722m.g, orange1.1g015133m.g, orange1.1g038558m.g, orange1.1g042248m.g, orange1.1g008192m.g,
orange1.1g035474m.g, orange1.1g042875m.g, orange1.1g004438m.g, orange1.1g043343m.g, orange1.1g011805m.g, orange1.1g022148m.g, orange1.1g034818m.g, orange1.1g017479m.g, orange1.1g015442m.g, orange1.1g030784m.g, orange1.1g029715m.g, orange1.1g005126m.g, orange1.1g026184m.g, orange1.1g002203m.g, orange1.1g011848m.g, orange1.1g007662m.g, orange1.1g003948m.g, orange1.1g007532m.g, orange1.1g008936m.g, orange1.1g043494m.g, orange1.1g030229m.g, orange1.1g005372m.g, orange1.1g013191m.g, orange1.1g001224m.g, orange1.1g000884m.g,
orange1.1g005338m.g, orange1.1g038397m.g, orange1.1g003277m.g, orange1.1g023919m.g, orange1.1g022768m.g, orange1.1g035192m.g, orange1.1g012762m.g, orange1.1g003540m.g, orange1.1g014755m.g, orange1.1g043417m.g, orange1.1g033744m.g, orange1.1g040492m.g, orange1.1g035376m.g, orange1.1g047971m.g, orange1.1g014308m.g, orange1.1g012463m.g, orange1.1g021995m.g, orange1.1g035617m.g, orange1.1g038014m.g, orange1.1g035326m.g, orange1.1g035398m.g, orange1.1g032874m.g, orange1.1g046592m.g, orange1.1g031029m.g, orange1.1g043263m.g,
orange1.1g000177m.g, orange1.1g042855m.g, orange1.1g048359m.g, orange1.1g045895m.g, orange1.1g037758m.g, orange1.1g041781m.g, orange1.1g026144m.g, orange1.1g019272m.g, orange1.1g039872m.g, orange1.1g008945m.g, orange1.1g002867m.g, orange1.1g046700m.g, orange1.1g041006m.g, orange1.1g014841m.g, orange1.1g009555m.g, orange1.1g023662m.g, orange1.1g002341m.g, orange1.1g006964m.g, orange1.1g014312m.g, orange1.1g015464m.g, orange1.1g022720m.g, orange1.1g013267m.g, orange1.1g043307m.g, orange1.1g025464m.g, orange1.1g006770m.g,
orange1.1g008077m.g, orange1.1g032651m.g, orange1.1g039489m.g, orange1.1g047972m.g, orange1.1g046233m.g, orange1.1g005374m.g, orange1.1g030833m.g, orange1.1g016770m.g, orange1.1g002853m.g, orange1.1g035278m.g, orange1.1g027680m.g, orange1.1g008602m.g, orange1.1g022289m.g, orange1.1g041353m.g, orange1.1g024871m.g, orange1.1g013795m.g, orange1.1g048672m.g, orange1.1g029800m.g, orange1.1g020748m.g, orange1.1g047124m.g, orange1.1g040173m.g, orange1.1g015381m.g, orange1.1g027074m.g, orange1.1g010123m.g, orange1.1g048601m.g,
orange1.1g024547m.g, orange1.1g002676m.g, orange1.1g015251m.g, orange1.1g032984m.g, orange1.1g005994m.g, orange1.1g002758m.g, orange1.1g042127m.g, orange1.1g012256m.g, orange1.1g036031m.g, orange1.1g007956m.g, orange1.1g041308m.g, orange1.1g035767m.g, orange1.1g027380m.g, orange1.1g025377m.g, orange1.1g010116m.g, orange1.1g005941m.g, orange1.1g016270m.g, orange1.1g021593m.g, orange1.1g039892m.g, orange1.1g016387m.g, orange1.1g041605m.g, orange1.1g032012m.g, orange1.1g036049m.g, orange1.1g045002m.g, orange1.1g022175m.g,
orange1.1g012581m.g, orange1.1g033492m.g, orange1.1g003927m.g, orange1.1g014174m.g, orange1.1g037949m.g, orange1.1g001971m.g, orange1.1g022301m.g, orange1.1g021528m.g, orange1.1g001541m.g, orange1.1g037884m.g, orange1.1g036938m.g, orange1.1g005226m.g, orange1.1g046197m.g, orange1.1g010979m.g, orange1.1g034728m.g, orange1.1g021247m.g, orange1.1g034579m.g, orange1.1g045745m.g, orange1.1g014026m.g, orange1.1g040497m.g, orange1.1g008033m.g, orange1.1g019824m.g, orange1.1g019165m.g, orange1.1g027469m.g, orange1.1g014803m.g,
orange1.1g046726m.g, orange1.1g007403m.g, orange1.1g015272m.g, orange1.1g042835m.g, orange1.1g029277m.g, orange1.1g019445m.g, orange1.1g015797m.g, orange1.1g046957m.g, orange1.1g047092m.g, orange1.1g040160m.g, orange1.1g035610m.g, orange1.1g008259m.g, orange1.1g027302m.g, orange1.1g019591m.g, orange1.1g036570m.g, orange1.1g035230m.g, orange1.1g014834m.g, orange1.1g003664m.g, orange1.1g038638m.g, orange1.1g040106m.g, orange1.1g035969m.g, orange1.1g048307m.g, orange1.1g041580m.g, orange1.1g002876m.g, orange1.1g001310m.g,
orange1.1g030986m.g, orange1.1g047605m.g, orange1.1g003231m.g, orange1.1g037140m.g, orange1.1g040495m.g, orange1.1g007181m.g, orange1.1g037960m.g, orange1.1g002941m.g, orange1.1g048773m.g, orange1.1g018958m.g, orange1.1g032075m.g, orange1.1g008185m.g, orange1.1g036112m.g, orange1.1g021499m.g, orange1.1g042134m.g, orange1.1g021051m.g, orange1.1g028291m.g, orange1.1g002615m.g, orange1.1g043720m.g, orange1.1g044454m.g, orange1.1g028185m.g, orange1.1g003721m.g, orange1.1g022828m.g, orange1.1g031377m.g, orange1.1g018965m.g,
orange1.1g014693m.g, orange1.1g046166m.g, orange1.1g031648m.g, orange1.1g045900m.g, orange1.1g003530m.g, orange1.1g028051m.g, orange1.1g046517m.g, orange1.1g010586m.g, orange1.1g027331m.g, orange1.1g018620m.g, orange1.1g013237m.g, orange1.1g006750m.g, orange1.1g046141m.g, orange1.1g013165m.g, orange1.1g044306m.g, orange1.1g003442m.g, orange1.1g026291m.g, orange1.1g036464m.g, orange1.1g041178m.g, orange1.1g018042m.g, orange1.1g007271m.g, orange1.1g016251m.g, orange1.1g029795m.g, orange1.1g046958m.g, orange1.1g021866m.g,
orange1.1g023204m.g, orange1.1g014189m.g, orange1.1g037477m.g, orange1.1g008078m.g, orange1.1g003934m.g, orange1.1g001197m.g, orange1.1g012205m.g, orange1.1g011306m.g, orange1.1g015955m.g, orange1.1g048209m.g, orange1.1g001952m.g, orange1.1g043442m.g, orange1.1g015994m.g, orange1.1g042959m.g, orange1.1g036704m.g, orange1.1g043818m.g, orange1.1g007321m.g, orange1.1g006508m.g, orange1.1g000586m.g, orange1.1g047926m.g, orange1.1g030842m.g, orange1.1g039448m.g, orange1.1g043157m.g, orange1.1g037838m.g, orange1.1g007558m.g,
orange1.1g040997m.g, orange1.1g037366m.g, orange1.1g026424m.g, orange1.1g000099m.g, orange1.1g047330m.g, orange1.1g046097m.g, orange1.1g045161m.g, orange1.1g030450m.g, orange1.1g020302m.g, orange1.1g044093m.g, orange1.1g021974m.g, orange1.1g044670m.g, orange1.1g028669m.g, orange1.1g006491m.g, orange1.1g032175m.g, orange1.1g040932m.g, orange1.1g000791m.g, orange1.1g017157m.g, orange1.1g017014m.g, orange1.1g008832m.g, orange1.1g011535m.g, orange1.1g032938m.g, orange1.1g015988m.g, orange1.1g036070m.g, orange1.1g021633m.g,
orange1.1g047097m.g, orange1.1g009417m.g, orange1.1g046816m.g, orange1.1g045761m.g, orange1.1g040894m.g, orange1.1g014260m.g, orange1.1g030181m.g, orange1.1g048495m.g, orange1.1g001013m.g, orange1.1g036022m.g, orange1.1g047656m.g, orange1.1g037445m.g, orange1.1g031551m.g, orange1.1g006641m.g, orange1.1g001632m.g, orange1.1g015259m.g, orange1.1g024048m.g, orange1.1g042783m.g, orange1.1g035675m.g, orange1.1g002238m.g, orange1.1g037001m.g, orange1.1g015754m.g, orange1.1g034098m.g, orange1.1g018820m.g, orange1.1g012719m.g,
orange1.1g037875m.g, orange1.1g040058m.g, orange1.1g031348m.g, orange1.1g036272m.g, orange1.1g004548m.g, orange1.1g008432m.g, orange1.1g000754m.g, orange1.1g047014m.g, orange1.1g042013m.g, orange1.1g047168m.g, orange1.1g016226m.g, orange1.1g036688m.g, orange1.1g007303m.g, orange1.1g038968m.g, orange1.1g025738m.g, orange1.1g032790m.g, orange1.1g029448m.g, orange1.1g014667m.g, orange1.1g045145m.g, orange1.1g017508m.g, orange1.1g016781m.g, orange1.1g034799m.g, orange1.1g038996m.g, orange1.1g046419m.g, orange1.1g005713m.g,
orange1.1g039062m.g, orange1.1g032113m.g, orange1.1g006412m.g, orange1.1g020291m.g, orange1.1g040390m.g, orange1.1g004107m.g, orange1.1g038832m.g, orange1.1g009992m.g, orange1.1g006475m.g, orange1.1g036289m.g, orange1.1g042008m.g, orange1.1g046353m.g, orange1.1g045509m.g, orange1.1g040596m.g, orange1.1g016178m.g, orange1.1g014854m.g, orange1.1g043261m.g, orange1.1g009164m.g, orange1.1g019433m.g, orange1.1g014365m.g, orange1.1g030854m.g, orange1.1g003616m.g, orange1.1g004349m.g, orange1.1g033401m.g, orange1.1g009831m.g,
orange1.1g011935m.g, orange1.1g011545m.g, orange1.1g017854m.g, orange1.1g012970m.g, orange1.1g031795m.g, orange1.1g043072m.g, orange1.1g033318m.g, orange1.1g043249m.g, orange1.1g014135m.g, orange1.1g015435m.g, orange1.1g010015m.g, orange1.1g006986m.g, orange1.1g006828m.g, orange1.1g001071m.g, orange1.1g040262m.g, orange1.1g031987m.g, orange1.1g003196m.g, orange1.1g007892m.g, orange1.1g022066m.g, orange1.1g030338m.g, orange1.1g011331m.g, orange1.1g034700m.g, orange1.1g016635m.g, orange1.1g016281m.g, orange1.1g038668m.g,
orange1.1g014946m.g, orange1.1g025740m.g, orange1.1g003092m.g, orange1.1g019761m.g, orange1.1g038206m.g, orange1.1g040131m.g, orange1.1g039186m.g, orange1.1g035082m.g, orange1.1g001984m.g, orange1.1g012208m.g, orange1.1g026664m.g, orange1.1g025319m.g, orange1.1g041633m.g, orange1.1g027637m.g, orange1.1g020642m.g, orange1.1g019684m.g, orange1.1g020211m.g, orange1.1g017888m.g, orange1.1g020448m.g, orange1.1g009663m.g, orange1.1g016309m.g, orange1.1g003602m.g, orange1.1g013705m.g, orange1.1g040282m.g, orange1.1g006081m.g,
orange1.1g033277m.g, orange1.1g007706m.g, orange1.1g043518m.g, orange1.1g039741m.g, orange1.1g010592m.g, orange1.1g047236m.g, orange1.1g043730m.g, orange1.1g018706m.g, orange1.1g041436m.g, orange1.1g044704m.g, orange1.1g011817m.g, orange1.1g026714m.g, orange1.1g001073m.g, orange1.1g014245m.g, orange1.1g028954m.g, orange1.1g046861m.g, orange1.1g006054m.g, orange1.1g008131m.g, orange1.1g022632m.g, orange1.1g036074m.g, orange1.1g039614m.g, orange1.1g019659m.g, orange1.1g047850m.g, orange1.1g035709m.g, orange1.1g012672m.g,
orange1.1g041155m.g, orange1.1g029509m.g, orange1.1g041642m.g, orange1.1g005753m.g, orange1.1g040188m.g, orange1.1g040861m.g, orange1.1g017609m.g, orange1.1g015430m.g, orange1.1g013591m.g, orange1.1g035051m.g, orange1.1g019224m.g, orange1.1g028182m.g, orange1.1g027237m.g, orange1.1g018659m.g, orange1.1g037522m.g, orange1.1g028236m.g, orange1.1g036338m.g, orange1.1g035243m.g, orange1.1g042811m.g, orange1.1g007699m.g, orange1.1g032957m.g, orange1.1g018769m.g, orange1.1g001604m.g, orange1.1g039017m.g, orange1.1g001572m.g,
orange1.1g040886m.g, orange1.1g027066m.g, orange1.1g017930m.g, orange1.1g013725m.g, orange1.1g040803m.g, orange1.1g038156m.g, orange1.1g033073m.g, orange1.1g039999m.g, orange1.1g026214m.g, orange1.1g001118m.g, orange1.1g004827m.g, orange1.1g025837m.g, orange1.1g014714m.g, orange1.1g011359m.g, orange1.1g027953m.g, orange1.1g039847m.g, orange1.1g046735m.g, orange1.1g000699m.g, orange1.1g008063m.g, orange1.1g006208m.g, orange1.1g022842m.g, orange1.1g037512m.g, orange1.1g009857m.g, orange1.1g019677m.g, orange1.1g037958m.g,
orange1.1g048193m.g, orange1.1g014822m.g, orange1.1g038042m.g, orange1.1g028632m.g, orange1.1g046652m.g, orange1.1g010177m.g, orange1.1g023081m.g, orange1.1g043236m.g, orange1.1g027242m.g, orange1.1g012383m.g, orange1.1g037806m.g, orange1.1g025546m.g, orange1.1g044425m.g, orange1.1g004420m.g, orange1.1g028984m.g, orange1.1g006019m.g, orange1.1g001378m.g, orange1.1g010577m.g, orange1.1g039969m.g, orange1.1g013696m.g, orange1.1g016786m.g, orange1.1g032971m.g, orange1.1g004792m.g, orange1.1g047712m.g, orange1.1g021008m.g,
orange1.1g038899m.g, orange1.1g024709m.g, orange1.1g040866m.g, orange1.1g021046m.g, orange1.1g020937m.g, orange1.1g028086m.g, orange1.1g046390m.g, orange1.1g040600m.g, orange1.1g012430m.g, orange1.1g007912m.g, orange1.1g006643m.g, orange1.1g022728m.g, orange1.1g041914m.g, orange1.1g041017m.g, orange1.1g036516m.g, orange1.1g046502m.g, orange1.1g002382m.g, orange1.1g047864m.g, orange1.1g000404m.g, orange1.1g015088m.g, orange1.1g037895m.g, orange1.1g019573m.g, orange1.1g019708m.g, orange1.1g045683m.g
